MapMan bin: Photosynthesis > photophosphorylation > chlororespiration > NADH dehydrogenase-like (NDH) complex > electron donor-binding subcomplex E > component NdhT
Species: Malus domestica
Database: MapMan bin assignment (PLAZA 5.0)
Identifier: 1.1.8.1.5.2
Parent bin: Photosynthesis > photophosphorylation > chlororespiration > NADH dehydrogenase-like (NDH) complex > electron donor-binding subcomplex E

Genes assigned to this bin (1):
- MD15G1410800
